Organism: Leadbetterella byssophila DSM 17132. Proteins placed by automatic annotation (unreviewed entries).

Sub-pathway: FAD from FMN
Step 1 of 1: FAD synthase (EC 2.7.7.2); riboflavin kinase (EC 2.7.1.26). Genes: Lbys_0059 (E4RS39)
  FMN + ATP + H(+) = FAD + diphosphate [RHEA:17237]
  riboflavin + ATP = FMN + ADP + H(+) [RHEA:14357]

Pathway: FAD biosynthesis (cofactor biosynthesis) in Leadbetterella byssophila DSM 17132.
